Molybdopterin biosynthesis in Haloarcula taiwanensis

Class: Cofactor biosynthesis. Proteins placed by automatic annotation (unreviewed entries).

Member: GTP 3',8-cyclase (EC 4.1.99.22). Genes: moaA (BVU17_09210, A0A2H4ZYZ7)
  GTP + AH2 + S-adenosyl-L-methionine = (8S)-3',8-cyclo-7,8-dihydroguanosine 5'-triphosphate + 5'-deoxyadenosine + L-methionine + A + H(+) [RHEA:49576]
Member: cyclic pyranopterin monophosphate synthase (EC 4.6.1.17). Genes: moaC (BVU17_08635, A0A2H4ZYL3)
  (8S)-3',8-cyclo-7,8-dihydroguanosine 5'-triphosphate = cyclic pyranopterin phosphate + diphosphate [RHEA:49580]
Other members. Genes: BVU17_09140 (A0A2H4ZYV9), BVU17_09135 (A0A2H4ZZ00)
